L-arginine biosynthesis in Flagellimonas oceani

Class: Amino-acid biosynthesis. Proteins placed by automatic annotation (unreviewed entries).

Sub-pathway: N(2)-acetyl-L-ornithine from L-glutamate
Step 2 of 4: acetylglutamate kinase (EC 2.7.2.8). Genes: argB (GVT53_15075, A0A6G7J5H4)
  N-acetyl-L-glutamate + ATP = N-acetyl-L-glutamyl 5-phosphate + ADP [RHEA:14629]
Step 3 of 4: N-acetyl-gamma-glutamyl-phosphate reductase (EC 1.2.1.38). Genes: argC (GVT53_15055, A0A6G7J570)
  N-acetyl-L-glutamate 5-semialdehyde + phosphate + NADP(+) = N-acetyl-L-glutamyl 5-phosphate + NADPH + H(+) [RHEA:21588]

Sub-pathway: carbamoyl phosphate from bicarbonate
Step 1 of 1: carbamoyl-phosphate synthase (glutamine-hydrolyzing) (EC 6.3.5.5). Genes: carA (GVT53_13450, A0A6G7J4V3)
  hydrogencarbonate + L-glutamine + 2 ATP + H2O = carbamoyl phosphate + L-glutamate + 2 ADP + phosphate + 2 H(+) [RHEA:18633]
  L-glutamine + H2O = L-glutamate + NH4(+) [RHEA:15889]

Sub-pathway: L-arginine from L-ornithine and carbamoyl phosphate
Step 3 of 3: argininosuccinate lyase (EC 4.3.2.1). Genes: argH (GVT53_15085, A0A6G7J646)
  2-(N(omega)-L-arginino)succinate = fumarate + L-arginine [RHEA:24020]

Not placed at a step:
Member: N-succinylornithine carbamoyltransferase (EC 2.1.3.11). Genes: argF' (GVT53_15070, A0A6G7J5P8)
  N(2)-succinyl-L-ornithine + carbamoyl phosphate = N(2)-succinyl-L-citrulline + phosphate + H(+) [RHEA:25884]
Other members. Genes: GVT53_15050 (A0A6G7J536)
